Prephenate biosynthesis in Xenorhabdus miraniensis

Class: Metabolic intermediate biosynthesis. Proteins placed by automatic annotation (unreviewed entries).

Sub-pathway: prephenate from chorismate
Step 1 of 1: chorismate mutase (EC 5.4.99.5); prephenate dehydrogenase (EC 1.3.1.12). Genes: Xmir_02653 (A0A2D0JP12)
  chorismate = prephenate [RHEA:13897]
  prephenate + NAD(+) = 3-(4-hydroxyphenyl)pyruvate + CO2 + NADH [RHEA:13869]
Step 1 of 1: chorismate mutase (EC 5.4.99.5); prephenate dehydratase (EC 4.2.1.51). Genes: Xmir_02652 (A0A2D0JP00)
  chorismate = prephenate [RHEA:13897]
  prephenate + H(+) = 3-phenylpyruvate + CO2 + H2O [RHEA:21648]
